L-phenylalanine biosynthesis in Mycobacterium seoulense

Class: Amino-acid biosynthesis. Proteins placed by automatic annotation (unreviewed entries).

Sub-pathway: phenylpyruvate from prephenate
Step 1 of 1: prephenate dehydratase (EC 4.2.1.51). Genes: pheA (MSEO_38380, A0A7I7P3R8)
  prephenate + H(+) = 3-phenylpyruvate + CO2 + H2O [RHEA:21648]
